Organism: Acidithiobacillus ferrooxidans. Proteins placed by automatic annotation (unreviewed entries).

Member: apolipoprotein N-acyltransferase (EC 2.3.1.269). Genes: lnt (A4H96_05780, A0A179BKI7), lnt (DN052_04655, A0A2W1KIW8)
  N-terminal S-1,2-diacyl-sn-glyceryl-L-cysteinyl-[lipoprotein] + a glycerophospholipid = N-acyl-S-1,2-diacyl-sn-glyceryl-L-cysteinyl-[lipoprotein] + a 2-acyl-sn-glycero-3-phospholipid + H(+) [RHEA:48228]

Pathway: lipoprotein biosynthesis (N-acyl transfer) (protein modification) in Acidithiobacillus ferrooxidans.
